TRNA-queuosine biosynthesis in Mesobacillus selenatarsenatis SF-1

Class: tRNA modification. Proteins placed by automatic annotation (unreviewed entries).

Member: preQ1 synthase (EC 1.7.1.13). Genes: queF (SAMD00020551_4684, A0A0A8XEB9)
  7-aminomethyl-7-carbaguanine + 2 NADP(+) = 7-cyano-7-carbaguanine + 2 NADPH + 3 H(+) [RHEA:13409]
Member: tRNA-guanosine(34) preQ1 transglycosylase (EC 2.4.2.29). Genes: tgt (SAMD00020551_4335, A0A0A8XAU8)
  7-aminomethyl-7-carbaguanine + guanosine(34) in tRNA = 7-aminomethyl-7-carbaguanosine(34) in tRNA + guanine [RHEA:24104]
Member: S-adenosylmethionine:tRNA ribosyltransferase-isomerase (EC 2.4.99.17). Genes: queA (SAMD00020551_4336, A0A0A8X8B0)
  7-aminomethyl-7-carbaguanosine(34) in tRNA + S-adenosyl-L-methionine = epoxyqueuosine(34) in tRNA + adenine + L-methionine + 2 H(+) [RHEA:32155]
